Pathway: Bacterial secretion system - Yoonia phaeophyticola
KEGG pathway yphy03070
Organism: Yoonia phaeophyticola (Prokaryotes > Bacteria > Alphaproteobacteria > Yoonia)
Derived from the reference map by orthology, which does not show that the pathway is active here.
Class: Environmental Information Processing > Membrane transport

Genes
AABB29_16730: TolC family outer membrane protein [K12340]
AABB29_00440: EscF/YscF/HrpA family type III secretion system needle major subunit [K03221]
AABB29_00505: YscO family type III secretion system apparatus protein [K04056]
AABB29_00615: HrpJ domain-containing protein [K04058]
sctJ (AABB29_00485): (GenBank) type III secretion system inner membrane ring lipoprotein SctJ [K03222]
sctR (AABB29_00525): (GenBank) type III secretion system export apparatus subunit SctR [K03226]
sctS (AABB29_00530): (GenBank) type III secretion system export apparatus subunit SctS [K03227]
sctT (AABB29_00535): (GenBank) type III secretion system export apparatus subunit SctT [K03228]
sctU (AABB29_00540): (GenBank) type III secretion system export apparatus subunit SctU [K03229]
sctV (AABB29_20645): (GenBank) type III secretion system export apparatus subunit SctV [K03230]
sctN (AABB29_00500): (GenBank) type III secretion system ATPase SctN [K03224; EC 7.4.2.8]
sctL (AABB29_00495): (GenBank) type III secretion system stator protein SctL [K03223]
AABB29_00430: secretin N-terminal domain-containing protein [K02453]
gspD (AABB29_20575): (GenBank) type II secretion system secretin GspD [K02453]
AABB29_03170: type II secretion system F family protein [K02455]
gspG (AABB29_03175): (GenBank) type II secretion system major pseudopilin GspG [K02456]
AABB29_03180: Tfp pilus assembly protein FimT/FimU [K02457]
AABB29_03185: type II secretion system protein J [K02458]
AABB29_03195: hypothetical protein [K02460]
AABB29_03150: PilN domain-containing protein [K02461]
AABB29_03165: GspE/PulE family protein [K02454; EC 7.4.2.8]
secD (AABB29_15595): (GenBank) protein translocase subunit SecD [K03072]
secF (AABB29_15590): (GenBank) protein translocase subunit SecF [K03074]
secE (AABB29_06090): (GenBank) preprotein translocase subunit SecE [K03073]
secG (AABB29_10635): (GenBank) preprotein translocase subunit SecG [K03075]
secY (AABB29_06385): (GenBank) preprotein translocase subunit SecY [K03076]
yajC (AABB29_15600): (GenBank) preprotein translocase subunit YajC [K03210]
yidC (AABB29_06505): (GenBank) membrane protein insertase YidC [K03217]
secA (AABB29_02745): (GenBank) preprotein translocase subunit SecA [K03070; EC 7.4.2.8]
ftsY (AABB29_16215): (GenBank) signal recognition particle-docking protein FtsY [K03110]
secB (AABB29_03050): (GenBank) protein-export chaperone SecB [K03071]
ffh (AABB29_18445): (GenBank) signal recognition particle protein [K03106; EC 3.6.5.4]
AABB29_14385: twin-arginine translocase TatA/TatE family subunit [K03116]
tatB (AABB29_14380): (GenBank) Sec-independent protein translocase protein TatB [K03117]
AABB29_14375: twin-arginine translocase subunit TatC [K03118]
AABB29_20335: TrbC/VirB2 family protein [K03197]
AABB29_20355: type IV secretion system protein [K03200]
AABB29_20365: TrbG/VirB9 family P-type conjugative transfer protein [K03204]
AABB29_20025: type IV secretion system protein [K03201]
AABB29_20360: type IV secretion system protein [K03203]
AABB29_20370: TrbI/VirB10 family protein [K03195]
AABB29_20345: type IV secretion system protein B4 [K03199; EC 7.4.2.8]
AABB29_20010: ATPase, T2SS/T4P/T4SS family [K03196; EC 7.4.2.8]
AABB29_20030: type IV secretory system conjugative DNA transfer family protein [K03205; EC 7.4.2.8]
